Glycerolipid metabolism in Escherichia marmotae
Subsystem of 1499973.35 (emmamglass/ProbioticsAndWomensHealth), a genome-scale metabolic model of Escherichia marmotae. It holds 7 reactions and 11 genes.
The model file names no subsystems; reactions are grouped by the subsystem or pathway that their identifiers have in BiGG, VMH, KEGG or MetaCyc, so a group may be only a fragment of its pathway.
Identifiers like ecm:EcSMS35_4585 are KEGG genes, often of other species, which seem to stand in for this genome's matching genes.

1. Digalactosyl-diacylglycerol galactohydrolase (rxn15469_c), EC 3.2.1.22
   2,3-Di-O-acyl-1-O-(6-O-alpha-D-galactosyl-beta-D-galactosyl)-D- glycerol + H2O <=> MGDG + alpha-D-Galactose  (cytosol)
   Genes: ecm:EcSMS35_4585

2. Monoacylglycerol Acylhydrolase (rxn15667_c), EC 3.1.1.23, 3.1.1.79
   Glyceride + H2O <=> Carboxylic acid + H+ + Glycerol  (cytosol)
   Genes: tra:Trad_1870

3. ATP:glycerol 3-phosphotransferase (rxn00615_c), EC 2.7.1.30
   ATP + Glycerol <=> ADP + H+ + Glycerol-3-phosphate  (cytosol)
   Genes: ema:C1192_17835

4. Glycerol:Nad+ 2-Oxidoreductase (rxn00762_c), EC 1.1.1.6
   NAD + Glycerol <=> NADH + H+ + Glycerone  (cytosol)
   Genes: ema:C1192_17965 or eln:NRG857_21835 or syp:SYNPCC7002_A0605

5. Phosphatidylglycerol:Membrane-Derived-Oligosaccharide-D-Glucose Glycerophosphotransferase (rxn06850_c), EC 2.7.8.20
   Diglucosyl-diacylglycerol + Phosphatidylglycerol <=> Glycerophosphoglycoglycerolipid + 1,2-Diacyl-sn-glycerol  (cytosol)
   Genes: mamo:A6B35_13510 or emi:Emin_0565

6. ATP:1,2-diacylglycerol 3-phosphotransferase (rxn06139_c), EC 2.7.1.107
   1,2-Diacyl-sn-glycerol + ATP <=> ADP + H+ + 1,2-diacyl-sn-glycerol 3-phosphate  (cytosol)
   Genes: pswu:SY83_02380 or ema:C1192_18535

7. UDPglucose:1,2-diacylglycerol 3-D-glucosyltransferase (rxn06219_c), EC 2.4.1.157, 2.4.1.336
   UDP-glucose + 1,2-Diacyl-sn-glycerol <=> Glcbeta1->3acyl2Gro + UDP  (cytosol)
   Genes: toq:HCG51_08385